Organism: Dianthus caryophyllus
Source: CarnationCyc enzyme list, placed on PMN pathways by enzyme name (computationally predicted pathway/genome database)

Reaction steps:
1. L-aspartate + IMP + GTP => adenylosuccinate + phosphate + GDP + 2 H+ (EC 6.3.4.4)
   enzyme: adenylosuccinate synthetase, encoded by DCA50800, DCA58852
2. adenylosuccinate => AMP + fumarate (EC 4.3.2.2)
   enzyme: adenylosuccinate lyase, encoded by DCA56447
3. ATP + AMP <=> 2 ADP (EC 2.7.4.3)
   enzyme: adenylate kinase, encoded by DCA43323, DCA44491, DCA61146, DCA5157, DCA61709, DCA51815, DCA26786, DCA55712, DCA744, DCA45973, DCA8687, DCA8690, DCA54074, DCA57927, DCA23770, DCA34199

Genes (19): DCA50800, DCA58852, DCA56447, DCA43323, DCA44491, DCA61146, DCA5157, DCA61709, DCA51815, DCA26786, DCA55712, DCA744, DCA45973, DCA8687, DCA8690, DCA54074, DCA57927, DCA23770, DCA34199

The pathway described above is: adenosine ribonucleotides de novo biosynthesis

Identifier: PWY-7219
Pathway class: Purine Riboucleotide De Novo Biosynthesis
Part of: superpathway of purine nucleotides de novo biosynthesis I; superpathway of adenosine nucleotides de novo biosynthesis I
Linked pathways: IMP -> Inosine-5'-phosphate Biosynthesis; L-aspartate -> L-aspartate biosynthesis; ADP -> ATP biosynthesis -> adenosine deoxyribonucleotides de novo biosynthesis I
Evidence in the reference record: experimental

Summary (from the reference record of this pathway):
The first purine nucleotide that is synthesized de novo is IMP (IMP). IMP is converted to adenylo-succinate by the enzyme adenylosuccinate synthetase, and the later is converted to the first adenosine nucleotide, AMP (AMP), by the action of adenylosuccinate lyase. AMP is phosphorylated to ADP and subsequently to ATP. The first reaction is catalyzed by adenylate kinase. Reactions that convert ADP to ATP are numerous and found in multiple pathways, including fueling pathways such as anaerobic respiration, TCA-cycle based aerobic respiration, fermentation, and glycolysis. However, a major source for this conversion is the ATP synthase complex, which is membrane bound and utilizes the proton gradient across membranes to phosphorylate ADP. This is the reaction depicted in this pathway. ADP can also be converted to the deoxy form. In bacterial systems genetic studies indicate that the majority of de novo purine biosynthetic genes are unlinked but may act as a single unit of regulation controlled by the `purR' repressor protein [PMID 2404765].
